Organism: Cereibacter azotoformans. Proteins placed by automatic annotation (unreviewed entries).

Sub-pathway: succinyl-CoA from propanoyl-CoA
Step 1 of 3: propionyl-CoA carboxylase (EC 6.4.1.3). Genes: C8J28_10371 (A0A2T5KC02)
  propanoyl-CoA + hydrogencarbonate + ATP = (S)-methylmalonyl-CoA + ADP + phosphate + H(+) [RHEA:23720]

Pathway: propanoyl-CoA degradation (metabolic intermediate metabolism) in Cereibacter azotoformans.
